MapMan bin: Solute transport > carrier-mediated transport > DMT superfamily > solute transporter (UmamiT)
Species: Marchantia polymorpha
Database: MapMan bin assignment (PLAZA 5.0)
Identifier: 24.2.1.5
Parent bin: Solute transport > carrier-mediated transport > DMT superfamily

Genes assigned to this bin (14):
- Mapoly0009s0125
- Mapoly0012s0151
- Mapoly0044s0098
- Mapoly0068s0059
- Mapoly0091s0084
- Mapoly0092s0065
- Mapoly0092s0066
- Mapoly0092s0067
- Mapoly0095s0014
- Mapoly0185s0009
- Mapoly0185s0010
- Mapoly0185s0011
- Mapoly0185s0012
- Mapoly0185s0013
